One subsystem of EMBL GEMs Cohnella kolymensis VKM B 2846, a genome-scale metabolic model of Cohnella kolymensis VKM B 2846: 4 reactions and 5 genes.
The model file names no subsystems; reactions are grouped by the subsystem or pathway that their identifiers have in BiGG, VMH, KEGG or MetaCyc, so a group may be only a fragment of its pathway.

- Glycolate + O2 → Glyoxylate + Hydrogen peroxide in the cytosol. Glycolate oxidase (EC 1.1.3.15), encoded by WP_041065135.1.
- Glyoxylate + H2O + NAD+ → 2 H+ + NADH + Oxalate in the cytosol. Glyoxylate oxidase, encoded by WP_041059213.1 or WP_041062366.1.
- Glyoxylate + H2O + O2 → H+ + Hydrogen peroxide + Oxalate in the cytosol. Glyoxylate dehydrogenase (EC 1.2.3.5), encoded by WP_041060948.1.
- Glyoxylate + L-Serine ⇌ Glycine + Hydroxypyruvate in the cytosol. Serine-glyoxilate aminotransferase (EC 2.6.1.45), encoded by WP_041063546.1.

Genes: WP_041059213.1, WP_041062366.1, WP_041060948.1, WP_041065135.1, WP_041063546.1

Subsystem: Glyoxylate and dicarboxylate metabolism